Organism: Hordeum vulgare
Source: MapMan bin assignment (PLAZA 5.0)

Genes assigned to this bin (5):
Horvu_MOREX_2H01G127400, Horvu_MOREX_3H01G426500, Horvu_MOREX_2H01G624300, Horvu_MOREX_5H01G542200, Horvu_MOREX_6H01G194300

MapMan bin: Nutrient uptake > phosphorus assimilation > phosphate homeostasis > E3 ubiquitin ligase (NLA)
Identifier: 25.3.3.2
Parent bin: Nutrient uptake > phosphorus assimilation > phosphate homeostasis
